Lipopolysaccharide biosynthesis in unclassified Sutterellaceae (metagenomic species pangenome msp_0984)
Subsystem of Gut microbiome atlas model msp_0984, a genome-scale metabolic model of unclassified Sutterellaceae (metagenomic species pangenome msp_0984). It holds 17 reactions.
The model file names no subsystems; reactions are grouped by the subsystem or pathway that their identifiers have in BiGG, VMH, KEGG or MetaCyc, so a group may be only a fragment of its pathway.

- H2O + Phosphoenolpyruvate + D-Arabinose5-phosphate -> Phosphate + H+ + 3-Deoxy-D-manno-octulosonate8-phosphate in the cytosol. 2-Dehydro-3-deoxy-D-octonate-8-phosphate (EC 2.5.1.55, 4.1.2.16), no gene assigned.
- H2O + 3-Deoxy-D-manno-octulosonate8-phosphate -> Phosphate + H+ + KDO in the cytosol. 3-Deoxy-D-manno-octulosonate-8-phosphate 8-phosphohydrolase (EC 3.1.3.45), no gene assigned.
- CTP + KDO -> PPi + CMP-KDO in the cytosol. CTP:3-deoxy-D-manno-octulosonate cytidylyltransferase (EC 2.7.7.38), no gene assigned.
- CMP-KDO + Lipid IV(A) <-> CMP + KDO-lipid IV(A) in the cytosol. 3-deoxy-D-manno-octulosonic acid transferase (EC 2.-.-.-), no gene assigned.
- CMP-KDO + KDO-lipid IV(A) <-> CMP + kdo2-lipid iva in the cytosol. 3-deoxy-D-manno-octulosonic acid transferase (EC 2.-.-.-), no gene assigned.
- kdo2-lipid iva + Dodecanoyl-ACP -> Lauroyl-KDO2-lipid IV(A) + ACP in the cytosol. Endotoxin Synthesis (lauroyl transferase) (EC 2.3.1.-), no gene assigned.
- Sedoheptulose7-phosphate <-> D-Glycero-D-manno-heptose7-phosphate in the cytosol. sedoheptulose 7-phosphate isomerase (EC 5.-.-.-), no gene assigned.
- ATP + D-Glycero-D-manno-heptose7-phosphate -> ADP + D-Glycero-D-manno-heptose1-7-bisphosphate in the cytosol. D-glycero-D-manno-heptose 7-phosphate kinase (EC 2.7.-.-, 2.7.1.-), no gene assigned.
- H2O + D-Glycero-D-manno-heptose1-7-bisphosphate -> Phosphate + H+ + D-Glycero-D-manno-heptose1-phosphate in the cytosol. D-glycero-D-manno-heptose 1,7-bisphosphate phosphatase (EC 3.1.-.-), no gene assigned.
- ATP + D-Glycero-D-manno-heptose1-phosphate <-> PPi + ADP-D-glycero-D-manno-heptose in the cytosol. D-glycero-D-manno-hepose 1-phosphate adenyltransferase (EC 2.7.-.-, 2.7.7.-), no gene assigned.
- ADP-D-glycero-D-manno-heptose <-> ADP-L-glycero-D-manno-heptose in the cytosol. ADP-D-glycero-D-manno-heptose 6-epimerase (EC 5.1.3.20), no gene assigned.
- UDP-N-acetylglucosamine + HMA -> UDP-3-O-(beta-hydroxymyristoyl)-N-acetylglucosamine + ACP in the cytosol. (R)-3-Hydroxytetradecanoly-[acyl-carrier-protein]:UDP-N-acetyl- (EC 2.3.1.129), no gene assigned.
- H2O + UDP-3-O-(beta-hydroxymyristoyl)-N-acetylglucosamine -> Acetate + UDP-3-O-(beta-hydroxymyristoyl)-D-glucosamine in the cytosol. UDP-3-O-acetylglucosamine deacetylase (EC 3.5.1.-), no gene assigned.
- UDP-3-O-(beta-hydroxymyristoyl)-D-glucosamine + HMA -> H+ + UDP-2,3-bis(3-hydroxytetradecanoyl)glucosamine + ACP in the cytosol. UDP-3-O-(3-hydroxymyristoyl)glucosamine acyltransferase (EC 2.3.1.-), no gene assigned.
- H2O + UDP-2,3-bis(3-hydroxytetradecanoyl)glucosamine -> UMP + Lipid X in the cytosol. UDP-2,3-bis(3-hydroxytetradecanoyl)glucosamine diphosphatase (EC 3.6.1.-), no gene assigned.
- UDP-2,3-bis(3-hydroxytetradecanoyl)glucosamine + Lipid X <-> UDP + Lipid A disaccharide in the cytosol. UDP-2,3-bis(3-hydroxytetradecanoyl)-beta-D-glucosamine:2,3-bis-(3- (EC 2.4.1.182), no gene assigned.
- ATP + Lipid A disaccharide -> ADP + Lipid IV(A) in the cytosol. ATP:2,3,2',3'-tetrakis(3-hydroxytetradecanoyl)-D-glucosaminyl-beta- (EC 2.7.1.130), no gene assigned.